Protoporphyrin-IX biosynthesis in Pediococcus claussenii ATCC BAA-344

Class: Porphyrin-containing compound metabolism. Proteins placed by automatic annotation (unreviewed entries).

Sub-pathway: 5-aminolevulinate from L-glutamyl-tRNA(Glu)
Step 1 of 2: glutamyl-tRNA reductase (EC 1.2.1.70). Genes: hemA (PECL_1416, G8PEN1)
  (S)-4-amino-5-oxopentanoate + tRNA(Glu) + NADP(+) = L-glutamyl-tRNA(Glu) + NADPH + H(+) [RHEA:12344]
Step 2 of 2: glutamate-1-semialdehyde 2,1-aminomutase (EC 5.4.3.8). Genes: hemL (PECL_1413, G8PEM8)
  (S)-4-amino-5-oxopentanoate = 5-aminolevulinate [RHEA:14265]

Sub-pathway: coproporphyrinogen-III from 5-aminolevulinate
Step 1 of 4: porphobilinogen synthase (EC 4.2.1.24). Genes: hemB (PECL_1414, G8PEM9)
  2 5-aminolevulinate = porphobilinogen + 2 H2O + H(+) [RHEA:24064]
Step 2 of 4: hydroxymethylbilane synthase (EC 2.5.1.61). Genes: hemC (PECL_1415, G8PEN0)
  4 porphobilinogen + H2O = hydroxymethylbilane + 4 NH4(+) [RHEA:13185]
